Protein biosynthesis > ribosome biogenesis > small ribosomal subunit (SSU) > SSU processome > pre-40S ribosomal subunit nuclear assembly > MPP10 module > assembly factor (Imp4)
Quercus lobata, MapMan bin assignment (PLAZA 5.0)

Identifier: 17.1.3.2.1.1.2
Parent bin: Protein biosynthesis > ribosome biogenesis > small ribosomal subunit (SSU) > SSU processome > pre-40S ribosomal subunit nuclear assembly > MPP10 module

Genes assigned to this bin (1):
- IMP4 (Ribosomal RNA processing Brix domain protein)
